A KEGG organism pathway
Organism: Salvelinus sp. IW2-2015 (Arctic char) (Eukaryotes > Animals > Fishes > other Teleostei)
Derived from the reference map by orthology, which does not show that the pathway is active here.

## Genes
  eef1a1a (111951992): elongation factor 1-alpha, somatic form [K03231]
  eef1a1l3 (111953489): elongation factor 1-alpha [K03231]
  111955994: elongation factor 1-alpha [K03231]
  111955995: elongation factor 1-alpha, oocyte form [K03231]
  112073809: elongation factor 1-alpha 1 [K03231]
  112080537: elongation factor 1-alpha-like [K03231]
  112080850: elongation factor 1-alpha, somatic form-like [K03231]
  111953524: sentrin-specific protease 2 isoform X1 [K03345; EC 3.4.22.68]
  111970853: sentrin-specific protease 2 isoform X1 [K03345; EC 3.4.22.68]
  ran (111965742): GTP-binding nuclear protein Ran [K07936]
  111967497: GTP-binding nuclear protein Ran [K07936]
  111971644: GTP-binding nuclear protein Ran [K07936]
  112068274: GTP-binding nuclear protein Ran-like [K07936]
  111972334: nucleoprotein TPR isoform X1 [K09291]
  tpra (111979348): nucleoprotein TPR isoform X1 [K09291]
  111976705: SUMO-conjugating enzyme UBC9-B isoform X1 [K10577]
  ube2i (111978296): SUMO-conjugating enzyme UBC9 isoform X1 [K10577]
  ube2ia (111980389): SUMO-conjugating enzyme UBC9-B isoform X1 [K10577]
  111981343: SUMO-conjugating enzyme UBC9 [K10577]
  111981399: SUMO-conjugating enzyme UBC9 [K10577]
  111953598: small ubiquitin-related modifier 3 [K12160]
  111953929: small ubiquitin-related modifier 1 [K12160]
  111970855: small ubiquitin-related modifier 3 [K12160]
  sumo1 (111970923): small ubiquitin-related modifier 1 isoform X1 [K12160]
  111980674: small ubiquitin-related modifier 2 [K12160]
  sumo2 (111981372): LOW QUALITY PROTEIN: small ubiquitin-related modifier 2 [K12160]
  112069932: small ubiquitin-related modifier 2 [K12160]
  112070850: small ubiquitin-related modifier 3-like [K12160]
  112071992: small ubiquitin-related modifier 1 [K12160]
  112074333: small ubiquitin-related modifier 3-like [K12160]
  111959283: E3 SUMO-protein ligase RanBP2 [K12172; EC 2.3.2.-]
  ranbp2 (111978138): E3 SUMO-protein ligase RanBP2 isoform X1 [K12172; EC 2.3.2.-]
  112068840: spliceosome RNA helicase DDX39B [K12812; EC 5.6.2.7]
  111953219: LOW QUALITY PROTEIN: apoptotic chromatin condensation inducer in the nucleus-like [K12875]
  111956624: apoptotic chromatin condensation inducer in the nucleus [K12875]
  111979289: apoptotic chromatin condensation inducer in the nucleus isoform X1 [K12875]
  112069116: apoptotic chromatin condensation inducer in the nucleus-like isoform X1 [K12875]
  111959162: LOW QUALITY PROTEIN: RNA-binding protein 8A-like [K12876]
  rbm8a (111965131): RNA-binding protein 8A isoform X1 [K12876]
  111971197: protein mago nashi homolog [K12877]
  magoh (111975355): protein mago nashi homolog [K12877]
  111956559: THO complex subunit 1 [K12878]
  thoc1 (111979124): THO complex subunit 1 [K12878]
  111950537: THO complex subunit 2 [K12879]
  111981385: THO complex subunit 2 [K12879]
  thoc3 (111967187): THO complex subunit 3 [K12880]
  111961229: THO complex subunit 4 [K12881]
  111980915: THO complex subunit 4 [K12881]
  112080743: THO complex subunit 4-like [K12881]
  112081341: THO complex subunit 4-like [K12881]
  111965785: nuclear cap-binding protein subunit 1 isoform X1 [K12882]
  111967538: nuclear cap-binding protein subunit 1 isoform X1 [K12882]
  ncbp2 (112073652): nuclear cap-binding protein subunit 2 [K12883]
  111961223: eukaryotic initiation factor 4A-III [K13025; EC 5.6.2.7]
  111982265: eukaryotic initiation factor 4A-III [K13025; EC 5.6.2.7]
  pnn (111963435): pinin [K13114]
  111968545: pinin [K13114]
  snupn (111962050): snurportin-1 [K13151]
  111963184: serine/arginine repetitive matrix protein 1 isoform X1 [K13171]
  111968806: serine/arginine repetitive matrix protein 1 isoform X1 [K13171]
  111958165: THO complex subunit 5 homolog [K13174]
  thoc5 (111974517): THO complex subunit 5 homolog isoform X1 [K13174]
  thoc6 (111982027): THO complex subunit 6 homolog [K13175]
  111969948: THO complex subunit 7 homolog [K13176]
  thoc7 (111976726): LOW QUALITY PROTEIN: THO complex subunit 7 homolog [K13176]
  sec13 (112071185): protein SEC13 homolog [K14004]
  111950324: nuclear RNA export factor 1 isoform X1 [K14284]
  111964181: nuclear RNA export factor 1 isoform X1 [K14284]
  nxt2 (111965991): NTF2-related export protein 2 [K14285]
  112072524: NTF2-related export protein 2-like [K14285]
  111968087: exportin-5 [K14289]
  112068973: exportin-5-like isoform X1 [K14289]
  xpo1 (111958584): exportin-1 [K14290]
  111982445: exportin-1 [K14290]
  phax (111961922): phosphorylated adapter RNA export protein [K14291]
  kpnb1 (111980673): importin subunit beta-1 [K14293]
  111976977: partner of Y14 and mago B [K14294]
  112071768: partner of Y14 and mago A isoform X1 [K14294]
  111981762: nuclear pore complex protein Nup98-Nup96 isoform X1 [K14297]
  112079366: nucleoporin SEH1 [K14299]
  nup37 (111982835): nuclear pore complex protein Nup37 [K14302]
  nup85 (111981156): nuclear pore complex protein Nup85 [K14304]
  nup54 (111961220): nuclear pore complex protein Nup54 [K14308]
  111952990: nuclear pore complex protein Nup93 [K14309]
  nup93 (111962352): nuclear pore complex protein Nup93 [K14309]
  nup205 (111952522): nuclear pore complex protein Nup205 [K14310]
  nup188 (111961882): nuclear pore complex protein Nup188 [K14311]
  nup210 (111966201): nuclear pore complex protein Nup210 [K14314]
  111976868: nuclear pore complex protein Nup210 [K14314]
  ndc1 (112072177): nucleoporin NDC1 [K14315]
  111950859: nuclear envelope pore membrane protein POM 121 [K14316]
  111979967: nuclear envelope pore membrane protein POM 121 [K14316]
  nup88 (111981085): nuclear pore complex protein Nup88 [K14318]
  111977745: ran GTPase-activating protein 1 [K14319]
  111981245: ran GTPase-activating protein 1 isoform X1 [K14319]
  112070825: aladin-like isoform X1 [K14320]
  casc3 (111980685): protein CASC3 isoform X1 [K14323]
  111980894: protein CASC3 [K14323]
  sap18 (111957212): histone deacetylase complex subunit SAP18 [K14324]
  111978526: RNA-binding protein with serine-rich domain 1 isoform X1 [K14325]
  112072934: RNA-binding protein with serine-rich domain 1-like [K14325]
  111952926: regulator of nonsense transcripts 1 isoform X1 [K14326; EC 5.6.2.5, 5.6.2.3]
  111956547: regulator of nonsense transcripts 1 isoform X1 [K14326; EC 5.6.2.5, 5.6.2.3]
  111975641: regulator of nonsense transcripts 1 isoform X1 [K14326; EC 5.6.2.5, 5.6.2.3]
  111979393: regulator of nonsense transcripts 1 isoform X1 [K14326; EC 5.6.2.5, 5.6.2.3]
  111950952: regulator of nonsense transcripts 2 isoform X1 [K14327]
  111951397: regulator of nonsense transcripts 2 [K14327]
  upf3a (111959860): regulator of nonsense transcripts 3A-like isoform X1 [K14328]
  upf3b (111965872): regulator of nonsense transcripts 3B isoform X1 [K14328]
  111967624: regulator of nonsense transcripts 3B [K14328]
  111973306: regulator of nonsense transcripts 3A-like isoform X1 [K14328]
  kpna5 (111964935): importin subunit alpha-6 isoform X1 [K15042]
  111981683: importin subunit alpha-1 [K15043]
  111950917: transportin-3 [K15436]
  111951283: transportin-3 isoform X1 [K15436]
  111966727: ATP-dependent RNA helicase DDX19A-like isoform X1 [K18655; EC 5.6.2.7]
  111969689: ATP-dependent RNA helicase DDX19A-like [K18655; EC 5.6.2.7]
  ddx19a (111977276): ATP-dependent RNA helicase DDX19B [K18655; EC 5.6.2.7]
  112080945: ATP-dependent RNA helicase DDX19B-like [K18655; EC 5.6.2.7]
  gle1 (111957607): nucleoporin GLE1 isoform X1 [K18723]
  tnpo2 (112078479): transportin-2 [K18727]
  111960899: transportin-1 [K18752]
  tnpo1 (111963826): transportin-1 [K18752]
  111973475: LOW QUALITY PROTEIN: importin-4-like [K20221]
  111974606: importin-7 [K20223]
  ipo11 (111974086): importin-11 [K25201]
  111959439: exportin-4 [K25203]
  xpo4 (111978641): exportin-4 [K25203]
  xpo6 (111980657): exportin-6 [K25204]

The pathway described above: Nucleocytoplasmic transport - Salvelinus sp. IW2-2015 (Arctic char)
KEGG pathway salp03013
Class: Genetic Information Processing > Translation

The exchange of molecules between the nucleus and cytoplasm is mediated through nuclear pore complexes (NPCs) embedded in the nuclear envelope. The NPC is composed of highly conserved, distinct structural modules: the inner pore ring, the cytoplasmic and nuclear rings as well as the cytoplasmic filaments and the nuclear basket. Nuclear transport receptors (e.g. importins and exportins) mediate translocation of cargos through the NPC. Cargo proteins harbouring a nuclear export signal (NES) bind to exportins and Ran-GTP to form an export complex in the nucleoplasm. Nuclear export of bulk mRNA is provided by the non-karyopherin transport proteins TAP-p15 in a Ran-GTP-independent manner. Several EJC factors are known to function in mRNA export.
